Thiamine metabolism - Bremia lactucae (lettuce downy mildew)
KEGG pathway blac00730
Organism: Bremia lactucae (lettuce downy mildew) (Eukaryotes > Protists > Stramenopiles > Oomycetes)
The steps and any description are KEGG's general ones. This genome's genes are matched to them by orthology.
Only part of this genome's gene assignments is listed here.
Class: Metabolism > Metabolism of cofactors and vitamins

Reactions
- Thiamin monophosphate => Thiamine. Thiamin monophosphate + H2O <=> Thiamine + Orthophosphate (R02135, EC 3.1.3.1). Catalysed by alkaline phosphatase: CCR75_009806 (94353514).
- Thiamin diphosphate => Thiamin triphosphate. Thiamin diphosphate + ADP <=> Thiamin triphosphate + AMP (R11319, EC 2.7.4.3). Catalysed by adenylate kinase: CCR75_004690 (94348447).
- [Enzyme]-cysteine + L-Cysteine => [Enzyme]-S-sulfanylcysteine. [Enzyme]-cysteine + L-Cysteine <=> [Enzyme]-S-sulfanylcysteine + L-Alanine (R07460, EC 2.8.1.7). Catalysed by cysteine desulfurase: CCR75_002374 (94346142).
